Clusters of the STRING functional association network
Organism: Ensifer meliloti
Each line gives the genes, then the name.

AIL98024.1, rlpA, murA, AIL98719.1, AIL98836.1, mltG, AIL99151.1, AIL99152.1, AIL99268.1, AIL99361.1, AIL99431.1, rlpA-2, ftsZ-2, ftsA, ftsQ, ddl, murB, murC, murG, ftsW, murD, mraY, murF, murE, AIM00131.1, AIM00132.1, rsmH, mraZ, AIM01044.1, AIM01045.1, mtgA -> Peptidoglycan biosynthesis, and Reproduction
murA, AIL99268.1, ftsZ-2, ftsA, ftsQ, ddl, murB, murC, murG, ftsW, murD, mraY, murF, murE, AIM00131.1, AIM00132.1, rsmH, mraZ -> Cell shape, and Reproduction
murA, ftsZ-2, ftsA, ddl, murB, murC, murG, ftsW, murD, mraY, murF, murE -> Cell shape
murG, ftsW, murD, mraY, murF, murE -> Cell shape
AIL98024.1, rlpA, AIL98719.1, AIL98836.1, mltG, AIL99151.1, AIL99152.1, AIL99361.1, AIL99431.1, rlpA-2, AIM01044.1, AIM01045.1, mtgA -> Mixed, incl. Transglycosylase, and Lytic endotransglycosylase activity
AIL98024.1, AIL98719.1, AIL98836.1, AIL99152.1, AIL99431.1 -> Transglycosylase, and Peptidase S11, D-alanyl-D-alanine carboxypeptidase A
AIL98087.1, AIL98597.1, trmFO, prmA, AIM00106.1 -> Mixed, incl. Creatinase, N-terminal, and MnmG, N-terminal domain
mutY, AIL99594.1, AIL99595.1, sfsA, map, AIL99599.1 -> Mixed, incl. NUDIX domain, and Peptidase M24
AIL98049.1, AIL98749.1, AIL98750.1, AIL98751.1, smc, ruvX, AIL99132.1, gatC, gatA, gatB, AIL99351.1, scpB, AIM00583.1, AIM01030.1, AIM01031.1 -> Mixed, incl. Amidase, and asparaginyl-tRNA synthase (glutamine-hydrolyzing) activity
AIL98049.1, gatC, gatA, gatB, AIM01031.1 -> Amidase, and asparaginyl-tRNA synthase (glutamine-hydrolyzing) activity
AIL98749.1, AIL98750.1, AIL98751.1, smc, AIL99351.1, scpB, AIM00583.1 -> Mixed, incl. Chromosome partition, and DNA methylase
AIL98029.1, AIL98030.1, ppk2, phoR, AIL98356.1, pstC, pstA, pstB, phoU, phoB, AIL98581.1, AIL98598.1, AIL98599.1, relA, ppk, ppx, AIL99528.1 -> Mixed, incl. Phosphate ion transport, and Ppx/GppA phosphatase family
ppk2, phoR, AIL98356.1, pstC, pstA, pstB, phoU, phoB, AIL98581.1, relA, ppk, ppx -> Mixed, incl. Phosphate ion transport, and Ppx/GppA phosphatase family
AIL98356.1, pstC, pstA, pstB, phoU -> Phosphate ion transport
